Lipoate biosynthesis in Geomonas paludis RG22

Genome GCF_023221575.1 (Thermodesulfobacteriota); 3 of 3 orthologous groups present.

- LipA, Lipoate synthase (COG0320; EC 2.8.1.8): M1B72_RS19750 (WP_183345116.1, 294 aa)
- LipB, Lipoate-protein ligase B (COG0321; EC 2.3.1.181): M1B72_RS18135 (WP_183345725.1, 205 aa)
- LplA, Lipoate-protein ligase A (COG0095; EC 6.3.1.20): M1B72_RS19755 (WP_183345114.1, 266 aa)
